Organism: Halomicronema hongdechloris C2206. Proteins placed by automatic annotation (unreviewed entries).

Sub-pathway: D-ribose 5-phosphate from beta-D-ribopyranose
Step 2 of 2: ribokinase (EC 2.7.1.15). Genes: rbsK_1 (XM38_022720, A0A1Z3HM02)
  D-ribose + ATP = D-ribose 5-phosphate + ADP + H(+) [RHEA:13697]

Pathway: D-ribose degradation (carbohydrate metabolism) in Halomicronema hongdechloris C2206.
